Purine salvage in Advenella kashmirensis WT001

Genome GCF_000219915.2 (Betaproteobacteria); 2 of 5 orthologous groups present.

- Apt, Adenine/guanine phosphoribosyltransferases (COG0503; EC 2.4.2.7): TKWG_RS02965 (WP_014749397.1, 179 aa)
- Hpt1, Hypoxanthine phosphoribosyltransferase (COG2236; EC  2.4.2.8;EC 2.4.2.22): TKWG_RS10865 (WP_014750884.1, 180 aa)
Not found in this genome: DeoD (COG0813), XapA (COG0005), HptA (COG0634)
